A KEGG organism pathway
Organism: Alkalicella caledoniensis (Prokaryotes > Bacteria > Clostridia > Alkalicella)
Projected from a reference pathway through KEGG orthologs, so not all of it need apply to this organism.

Reactions
Hydrogen selenide => Selenophosphoric acid. ATP + Hydrogen selenide + H2O <=> AMP + Selenophosphoric acid + Orthophosphate (R03595, EC 2.7.9.3). Catalysed by selenide, water dikinase: selD (HYG86_10805).
L-Seryl-tRNA(Sec) + Selenophosphoric acid => L-Selenocysteinyl-tRNA(Sec). L-Seryl-tRNA(Sec) + Selenophosphoric acid <=> L-Selenocysteinyl-tRNA(Sec) + Orthophosphate (R08219, EC 2.9.1.1). Catalysed by L-seryl-tRNA(Ser) seleniumtransferase: HYG86_10790.
L-Selenocystathionine => Selenohomocysteine. L-Selenocystathionine + H2O <=> Selenohomocysteine + Ammonia + Pyruvate (R04941, EC 4.4.1.13). Catalysed by cysteine-S-conjugate beta-lyase: HYG86_05855, HYG86_14145, HYG86_15415.
L-Selenomethionine => Methaneselenol. L-Selenomethionine + H2O <=> Methaneselenol + Ammonia + 2-Oxobutanoate (R04770, EC 4.4.1.11). Catalysed by methionine-gamma-lyase: megL (HYG86_05870), HYG86_07855, megL (HYG86_12475).
L-Selenomethionine => Selenomethionyl-tRNA(Met). ATP + L-Selenomethionine + tRNA(Met) <=> AMP + Diphosphate + Selenomethionyl-tRNA(Met) (R04773, EC 6.1.1.10). Catalysed by methionyl-tRNA synthetase: HYG86_05030, metG (HYG86_08975).
Selenite => Hydrogen selenide. Hydrogen selenide + 3 NADP+ + 3 H2O <=> Selenite + 3 NADPH + 5 H+ (R03596, EC 1.8.1.9). Catalysed by thioredoxin reductase (NADPH): trxB (HYG86_06285), trxB (HYG86_10730), HYG86_16645.
Methylselenic acid => Methaneselenol. 2 NADPH + 2 H+ + Methylselenic acid <=> 2 NADP+ + 2 H2O + Methaneselenol (R09372, EC 1.8.1.9). Catalysed by thioredoxin reductase (NADPH): trxB, HYG86_16645.

The pathway described above: Selenocompound metabolism - Alkalicella caledoniensis
KEGG pathway acae00450
Class: Metabolism > Metabolism of other amino acids
